IMP biosynthesis via de novo pathway in Leishmania enriettii

Class: Purine metabolism. Proteins placed by automatic annotation (unreviewed entries).

Sub-pathway: 5-amino-1-(5-phospho-D-ribosyl)imidazole-4-carboxamide from 5-amino-1-(5-phospho-D-ribosyl)imidazole-4-carboxylate
Step 2 of 2: adenylosuccinate lyase (EC 4.3.2.2). Genes: CUR178_07942 (A0A836KXI9)
  (2S)-2-[5-amino-1-(5-phospho-beta-D-ribosyl)imidazole-4-carboxamido]succinate = 5-amino-1-(5-phospho-beta-D-ribosyl)imidazole-4-carboxamide + fumarate [RHEA:23920]
  N(6)-(1,2-dicarboxyethyl)-AMP = fumarate + AMP [RHEA:16853]
